Riboflavin metabolism - Thermococcus nautili
KEGG pathway tnu00740
Organism: Thermococcus nautili (Prokaryotes > Archaea > Methanobacteriota > Thermococcus)
The steps and any description are KEGG's general ones. This genome's genes are matched to them by orthology.
Class: Metabolism > Metabolism of cofactors and vitamins

Riboflavin biosynthesis, plants and bacteria, GTP => riboflavin/FMN/FAD (module M00125, partly present)
Step 1: GTP => 2,5-Diamino-6-(5-phospho-D-ribosylamino)pyrimidin-4(3H)-one. GTP + 4 H2O <=> Formate + 2,5-Diamino-6-(5-phospho-D-ribosylamino)pyrimidin-4(3H)-one + 2 Orthophosphate (R00425, EC 3.5.4.25). Catalysed by 3,4-dihydroxy 2-butanone 4-phosphate synthase / GTP cyclohydrolase II: BD01_0506.
Step 2: 2,5-Diamino-6-(5-phospho-D-ribosylamino)pyrimidin-4(3H)-one => 5-Amino-6-(5'-phosphoribosylamino)uracil. 2,5-Diamino-6-(5-phospho-D-ribosylamino)pyrimidin-4(3H)-one + H2O <=> 5-Amino-6-(5'-phosphoribosylamino)uracil + Ammonia (R03459, EC 3.5.4.26). Catalysed by diaminohydroxyphosphoribosylaminopyrimidine deaminase / 5-amino-6-(5-phosphoribosylamino)uracil reductase: BD01_0504.
Step 3: 5-Amino-6-(5'-phosphoribosylamino)uracil => 5-Amino-6-(5'-phospho-D-ribitylamino)uracil. 5-Amino-6-(5'-phospho-D-ribitylamino)uracil + NADP+ <=> 5-Amino-6-(5'-phosphoribosylamino)uracil + NADPH + H+ (R03458, EC 1.1.1.193). Catalysed by diaminohydroxyphosphoribosylaminopyrimidine deaminase / 5-amino-6-(5-phosphoribosylamino)uracil reductase: BD01_0504.
Step 4: 5-Amino-6-(5'-phospho-D-ribitylamino)uracil => 5-Amino-6-(1-D-ribitylamino)uracil. Reaction R07280. No gene is listed for this step.
Step 5: New starting compound: D-Ribulose 5-phosphate => L-3,4-Dihydroxybutan-2-one 4-phosphate. D-Ribulose 5-phosphate <=> L-3,4-Dihydroxybutan-2-one 4-phosphate + Formate (R07281, EC 4.1.99.12). Catalysed by 3,4-dihydroxy 2-butanone 4-phosphate synthase / GTP cyclohydrolase II: BD01_0506.
Step 6: 5-Amino-6-(1-D-ribitylamino)uracil + L-3,4-Dihydroxybutan-2-one 4-phosphate => 6,7-Dimethyl-8-(D-ribityl)lumazine. 5-Amino-6-(1-D-ribitylamino)uracil + L-3,4-Dihydroxybutan-2-one 4-phosphate <=> 6,7-Dimethyl-8-(D-ribityl)lumazine + 2 H2O + Orthophosphate (R04457, EC 2.5.1.78). Catalysed by 6,7-dimethyl-8-ribityllumazine synthase: BD01_0507.
Step 7: 6,7-Dimethyl-8-(D-ribityl)lumazine => Riboflavin. 2 6,7-Dimethyl-8-(D-ribityl)lumazine <=> Riboflavin + 5-Amino-6-(1-D-ribitylamino)uracil (R00066, EC 2.5.1.9). Catalysed by riboflavin synthase: BD01_0505.
Step 8: Riboflavin => FMN. Reaction R00549. No gene is listed for this step.
Step 9: FMN => FAD. ATP + FMN <=> Diphosphate + FAD (R00161, EC 2.7.7.2). Catalysed by FAD synthetase: BD01_1620.

Further reactions
- Riboflavin => FMN. CTP + Riboflavin <=> CDP + FMN (R08574, EC 2.7.1.161). Catalysed by riboflavin kinase, archaea type: BD01_0450.
- Dimethylallyl phosphate + Reduced FMN => Prenylated FMNH2. Dimethylallyl phosphate + Reduced FMN <=> Prenylated FMNH2 + Orthophosphate (R11225, EC 2.5.1.129). Catalysed by flavin prenyltransferase: BD01_0554.
